# Chlorocyclohexane and chlorobenzene degradation - Mycolicibacterium vanbaalenii
KEGG pathway mva00361
Organism: Mycolicibacterium vanbaalenii (Prokaryotes > Bacteria > Actinomycetota > Mycolicibacterium)
The steps and any description are KEGG's general ones. This genome's genes are matched to them by orthology.
Class: Metabolism > Xenobiotics biodegradation and metabolism

[Reactions]
* 2-Chloromaleylacetate => 2-Maleylacetate. 2-Chloromaleylacetate + NADH <=> 2-Maleylacetate + NAD+ + Cl- (R05355, EC 1.3.1.32). Catalysed by maleylacetate reductase: Mvan_4405.
* 1,3,4,6-Tetrachloro-1,4-cyclohexadiene => 2,4,5-Trichloro-2,5-cyclohexadiene-1-ol. 1,3,4,6-Tetrachloro-1,4-cyclohexadiene + H2O <=> 2,4,5-Trichloro-2,5-cyclohexadiene-1-ol + Hydrochloric acid (R05369, EC 3.8.1.5). Catalysed by haloalkane dehalogenase: Mvan_2384.
* 2,4,5-Trichloro-2,5-cyclohexadiene-1-ol => 2,5-Dichloro-2,5-cyclohexadiene-1,4-diol. 2,4,5-Trichloro-2,5-cyclohexadiene-1-ol + H2O <=> 2,5-Dichloro-2,5-cyclohexadiene-1,4-diol + Hydrochloric acid (R05370, EC 3.8.1.5). Catalysed by haloalkane dehalogenase: Mvan_2384.
* Benzene-1,2,4-triol => 2-Maleylacetate. Benzene-1,2,4-triol + Oxygen <=> 2-Maleylacetate (R03891, EC 1.13.11.37). Catalysed by hydroxyquinol 1,2-dioxygenase: Mvan_4404.
* 2,5-Dichloro-carboxymethylenebut-2-en-4-olide => 2,5-Dichloro-4-oxohex-2-enedioate. 2,5-Dichloro-carboxymethylenebut-2-en-4-olide + H2O <=> 2,5-Dichloro-4-oxohex-2-enedioate (R06835, EC 3.1.1.45). Catalysed by carboxymethylenebutenolidase: Mvan_3034.
* 2,5-Dichloro-4-oxohex-2-enedioate => 2-Chloro-3-oxoadipate. 2,5-Dichloro-4-oxohex-2-enedioate + 2 NADH + 2 H+ <=> 2-Chloro-3-oxoadipate + Hydrochloric acid + 2 NAD+ (R06848, EC 1.3.1.32). Catalysed by maleylacetate reductase: Mvan_4405.
* Chloroacetic acid => Glycolate. Chloroacetic acid + H2O <=> Glycolate + Hydrochloric acid (R05287, EC 3.8.1.2). Catalysed by 2-haloacid dehalogenase: Mvan_0108.
* cis-2-Chloro-4-carboxymethylenebut-2-en-1,4-olide => 2-Chloromaleylacetate. cis-2-Chloro-4-carboxymethylenebut-2-en-1,4-olide + H2O <=> 2-Chloromaleylacetate (R05511, EC 3.1.1.45). Catalysed by carboxymethylenebutenolidase: Mvan_3034.
* trans-4-Carboxymethylenebut-2-en-4-olide => 2-Maleylacetate. trans-4-Carboxymethylenebut-2-en-4-olide + H2O <=> 2-Maleylacetate (R06838, EC 3.1.1.45). Catalysed by carboxymethylenebutenolidase: Mvan_3034.
* 2,4-Dichlorophenol => 3,5-Dichlorocatechol. 2,4-Dichlorophenol + Oxygen + NADPH + H+ <=> 3,5-Dichlorocatechol + NADP+ + H2O (R03997, EC 1.14.13.20). Catalysed by 2,4-dichlorophenol 6-monooxygenase: Mvan_4406.
* 4-Chlorophenol => 4-Chlorocatechol. 4-Chlorophenol + Oxygen + NADPH + H+ <=> 4-Chlorocatechol + NADP+ + H2O (R05441, EC 1.14.13.20). Catalysed by 2,4-dichlorophenol 6-monooxygenase: Mvan_4406.
* cis-4-Carboxymethylenebut-2-en-4-olide => 2-Maleylacetate. cis-4-Carboxymethylenebut-2-en-4-olide + H2O <=> 2-Maleylacetate (R03893, EC 3.1.1.45). Catalysed by carboxymethylenebutenolidase: Mvan_3034.
* Protoanemonin => cis-Acetylacrylate. Protoanemonin + H2O <=> cis-Acetylacrylate (R05510, EC 3.1.1.45). Catalysed by carboxymethylenebutenolidase: Mvan_3034.
* beta-1,2,3,4,5,6-Hexachlorocyclohexane => beta-2,3,4,5,6-Pentachlorocyclohexanol. beta-1,2,3,4,5,6-Hexachlorocyclohexane + H2O <=> beta-2,3,4,5,6-Pentachlorocyclohexanol + Hydrochloric acid (R07669, EC 3.8.1.5). Catalysed by haloalkane dehalogenase: Mvan_2384.
* beta-2,3,4,5,6-Pentachlorocyclohexanol => beta-2,3,5,6-Tetrachloro-1,4-cyclohexanediol. beta-2,3,4,5,6-Pentachlorocyclohexanol + H2O <=> beta-2,3,5,6-Tetrachloro-1,4-cyclohexanediol + Hydrochloric acid (R07670, EC 3.8.1.5). Catalysed by haloalkane dehalogenase: Mvan_2384.
* 2,3,5-Trichlorodienelactone => 2,3,5-Trichloromaleylacetate. 2,3,5-Trichlorodienelactone + H2O <=> 2,3,5-Trichloromaleylacetate (R09136, EC 3.1.1.45). Catalysed by carboxymethylenebutenolidase: Mvan_3034.
* 2,3,5-Trichloromaleylacetate => 2,4-Dichloro-3-oxoadipate. 2,3,5-Trichloromaleylacetate + 2 NADH + 2 H+ <=> 2,4-Dichloro-3-oxoadipate + 2 NAD+ + Hydrochloric acid (R09137, EC 1.3.1.32). Catalysed by maleylacetate reductase: Mvan_4405.
* 2,3,5-Trichloromaleylacetate => 2,4-Dichloro-3-oxoadipate. 2,3,5-Trichloromaleylacetate + 2 NADPH + 2 H+ <=> 2,4-Dichloro-3-oxoadipate + 2 NADP+ + Hydrochloric acid (R09138, EC 1.3.1.32). Catalysed by maleylacetate reductase: Mvan_4405.
